7,8-dihydroneopterin triphosphate biosynthesis in Rhizobium rhizogenes K84

Class: Cofactor biosynthesis. Proteins placed by automatic annotation (unreviewed entries).

Sub-pathway: 7,8-dihydroneopterin triphosphate from GTP
Step 1 of 1: GTP cyclohydrolase I (EC 3.5.4.16). Genes: folE (Arad_2476, B9JFG8)
  GTP + H2O = 7,8-dihydroneopterin 3'-triphosphate + formate + H(+) [RHEA:17473]
